# Nicotinate and nicotinamide metabolism - Fusarium musae
KEGG pathway fmu00760
Organism: Fusarium musae (Eukaryotes > Fungi > Ascomycetes > Sordariomycetes)
Derived from the reference map by orthology, which does not show that the pathway is active here.
Class: Metabolism > Metabolism of cofactors and vitamins

NAD biosynthesis, aspartate => quinolinate => NAD (module M00115, partly present)
1) L-Aspartate => Iminoaspartate. Reaction R00481 or R07410 or R07407. No gene is listed for this step.
2) Iminoaspartate => Quinolinate. Reaction R04292. No gene is listed for this step.
3) Quinolinate => Nicotinate D-ribonucleotide. Nicotinate D-ribonucleotide + Diphosphate + CO2 <=> Quinolinate + 5-Phospho-alpha-D-ribose 1-diphosphate (R03348, EC 2.4.2.19). Catalysed by nicotinate-nucleotide pyrophosphorylase (carboxylating): BNA6 (J7337_004105).
4) Nicotinate D-ribonucleotide <=> Deamino-NAD+. ATP + Nicotinate D-ribonucleotide <=> Diphosphate + Deamino-NAD+ (R03005, EC 2.7.7.1, 2.7.7.18). Catalysed by nicotinamide mononucleotide adenylyltransferase: J7337_004031.
5) Deamino-NAD+ => NAD+. ATP + Deamino-NAD+ + L-Glutamine + H2O <=> AMP + Diphosphate + NAD+ + L-Glutamate (R00257, EC 6.3.5.1). Catalysed by NAD+ synthase (glutamine-hydrolysing): QNS1 (J7337_003076).

Further reactions
* Succinate semialdehyde => Succinate. Succinate semialdehyde + NAD+ + H2O <=> Succinate + NADH + H+ (R00713, EC 1.2.1.16). Catalysed by succinate-semialdehyde dehydrogenase / glutarate-semialdehyde dehydrogenase: J7337_001368, J7337_001779, J7337_002517, J7337_006374, J7337_008039, J7337_011659.
* Succinate semialdehyde => Succinate. Succinate semialdehyde + NADP+ + H2O <=> Succinate + NADPH + H+ (R00714, EC 1.2.1.16, 1.2.1.79). Catalysed by succinate-semialdehyde dehydrogenase / glutarate-semialdehyde dehydrogenase: J7337_001368, J7337_001779, J7337_002517, J7337_006374, J7337_008039, J7337_011659.
* Nicotinate D-ribonucleotide <=> Nicotinate. Nicotinate D-ribonucleotide + Diphosphate + ADP + Orthophosphate <=> Nicotinate + 5-Phospho-alpha-D-ribose 1-diphosphate + ATP + H2O + H+ (R01724, EC 6.3.4.21). Catalysed by nicotinate phosphoribosyltransferase: J7337_001638.
* Nicotinate D-ribonucleotide => Nicotinate D-ribonucleoside. Nicotinate D-ribonucleotide + H2O <=> Nicotinate D-ribonucleoside + Orthophosphate (R03346, EC 3.1.3.5, 3.1.3.-). Catalysed by 5'/3'-nucleotidase: J7337_003324; IMP and pyridine-specific 5'-nucleotidase: ISN1 (J7337_008852); pyrimidine and pyridine-specific 5'-nucleotidase: J7337_001720, J7337_004637.
* Nicotinate D-ribonucleoside => Nicotinate D-ribonucleotide. Nicotinate D-ribonucleotide + ADP <=> Nicotinate D-ribonucleoside + ATP (R03347, EC 2.7.1.173). Catalysed by nicotinamide/nicotinate riboside kinase: J7337_011877.
* Nicotinate D-ribonucleoside => Nicotinate. Nicotinate D-ribonucleoside + H2O <=> Nicotinate + D-Ribose (R10046, EC 3.2.2.3). Catalysed by uridine nucleosidase: J7337_000848.
* Deamino-NAD+ => Nicotinate D-ribonucleotide. Deamino-NAD+ + H2O <=> AMP + Nicotinate D-ribonucleotide (R03004, EC 3.6.1.22). Catalysed by NAD+ diphosphatase: J7337_009573.
* NAD+ => Nicotinamide D-ribonucleotide. NAD+ + H2O <=> AMP + Nicotinamide D-ribonucleotide (R00103, EC 3.6.1.22). Catalysed by NAD+ diphosphatase: J7337_009573.
* Nicotinamide D-ribonucleotide <=> NAD+. ATP + Nicotinamide D-ribonucleotide <=> Diphosphate + NAD+ (R00137, EC 2.7.7.1, 2.7.7.18). Catalysed by nicotinamide mononucleotide adenylyltransferase: J7337_004031.
* NAD+ => NADP+. ATP + NAD+ <=> ADP + NADP+ (R00104, EC 2.7.1.23). Catalysed by NAD+ kinase: J7337_000800, J7337_002935.
* NAD+ => Nicotinamide. NAD+ + Histone N6-acetyl-L-lysine + H2O <=> Nicotinamide + Histone-L-lysine + O-Acetyl-ADP-ribose + H+ (R10633, EC 2.3.1.286). Catalysed by NAD-dependent protein deacetylase SIR2: J7337_001077, J7337_003899, J7337_004069; NAD-dependent protein deacetylase/lipoamidase sirtuin 4: J7337_009640; NAD-dependent protein deacetylase sirtuin 5: J7337_003811; NAD-dependent protein deacetylase sirtuin 7: J7337_013331.
* NAD+ => Nicotinamide. NAD+ + Protein N6-acetyl-L-lysine + H2O <=> Nicotinamide + Protein lysine + O-Acetyl-ADP-ribose + H+ (R10634, EC 2.3.1.286). Catalysed by NAD-dependent protein deacetylase SIR2: J7337_001077, J7337_003899, J7337_004069; NAD-dependent protein deacetylase/lipoamidase sirtuin 4: J7337_009640; NAD-dependent protein deacetylase sirtuin 5: J7337_003811; NAD-dependent protein deacetylase sirtuin 7: J7337_013331.
* NAD+ <=> NADP+. NADPH + NAD+ + H+ <=> NADP+ + NADH + H+ (R13176, EC 7.1.1.1). Catalysed by proton-translocating NAD(P)+ transhydrogenase: J7337_009316.
* Nicotinamide D-ribonucleotide => Nicotinamide-beta-riboside. Nicotinamide D-ribonucleotide + H2O <=> Nicotinamide-beta-riboside + Orthophosphate (R02323, EC 3.1.3.5, 3.1.3.-). Catalysed by 5'/3'-nucleotidase: J7337_003324; IMP and pyridine-specific 5'-nucleotidase: ISN1; pyrimidine and pyridine-specific 5'-nucleotidase: J7337_001720, J7337_004637.
* Nicotinamide-beta-riboside => Nicotinamide. Nicotinamide-beta-riboside + H2O <=> Nicotinamide + D-Ribose (R01273, EC 3.2.2.3). Catalysed by uridine nucleosidase: J7337_000848.
* Nicotinamide-beta-riboside => Nicotinamide D-ribonucleotide. ATP + Nicotinamide-beta-riboside <=> ADP + Nicotinamide D-ribonucleotide (R02324, EC 2.7.1.22). Catalysed by nicotinamide/nicotinate riboside kinase: J7337_011877.
